# ZNF225
Organism: Homo sapiens

Predicted complexes listed under this subunit:
1. ZNF225, ZNF221 [hu.MAP2, hu.MAP3]
2. ZNF284, ZNF225, ZNF221 [hu.MAP2, hu.MAP3]